Purine synthesis in Bifidobacterium angulatum GT102
Subsystem of AGORA2 Bifidobacterium angulatum GT102, a genome-scale metabolic model of Bifidobacterium angulatum GT102, version 2.01. It holds 11 reactions and 10 genes.

1. adenylsuccinate lyase, EC 4.3.2.2
   N6-(1,2-Dicarboxyethyl)-AMP <=> AMP + Fumarate  (cytosol)
   Genes: Bifidobacterium_angulatum_GT102__.RAST.CDS.930

2. adenylosuccinate lyase, EC 4.3.2.2
   (S)-2-[5-Amino-1-(5-phospho-D-ribosyl)imidazole-4-carboxamido]succinate <=> 5-Amino-1-(5-Phospho-D-ribosyl)imidazole-4-carboxamide + Fumarate  (cytosol)
   Genes: Bifidobacterium_angulatum_GT102__.RAST.CDS.930

3. Phosphoribosylaminoimidazolecarboxamide Formyltransferase, EC 2.1.2.3
   10-Formyltetrahydrofolate + 5-Amino-1-(5-Phospho-D-ribosyl)imidazole-4-carboxamide <=> 5-Formamido-1-(5-phospho-D-ribosyl)imidazole-4-carboxamide + 5,6,7,8-Tetrahydrofolate  (cytosol)
   Genes: Bifidobacterium_angulatum_GT102__.RAST.CDS.1301 and Bifidobacterium_angulatum_GT102__.RAST.CDS.1301

4. IMP Cyclohydrolase, EC 2.1.2.3, 3.5.4.10
   H2O + IMP <=> 5-Formamido-1-(5-phospho-D-ribosyl)imidazole-4-carboxamide  (cytosol)
   Genes: Bifidobacterium_angulatum_GT102__.RAST.CDS.1301 and Bifidobacterium_angulatum_GT102__.RAST.CDS.1301

5. Glutamine Phosphoribosyldiphosphate Amidotransferase, EC 2.4.2.14
   L-glutamine + H2O + 5-Phospho-alpha-D-ribose 1-diphosphate => L-glutamate + Diphosphate + 5-Phospho-beta-D-ribosylamine  (cytosol)
   Genes: Bifidobacterium_angulatum_GT102__.RAST.CDS.1677

6. phosphoribosylglycinamide synthetase, EC 6.3.4.13
   ATP + Glycine + 5-Phospho-beta-D-ribosylamine => ADP + N1-(5-Phospho-D-ribosyl)glycinamide + H+ + phosphate  (cytosol)
   Genes: Bifidobacterium_angulatum_GT102__.RAST.CDS.1679

7. GAR transformylase-T, EC 2.1.2.-
   ATP + Formate + N1-(5-Phospho-D-ribosyl)glycinamide => ADP + N2-Formyl-N1-(5-phospho-D-ribosyl)glycinamide + H+ + phosphate  (cytosol)
   Genes: Bifidobacterium_angulatum_GT102__.RAST.CDS.1658

8. Phosphoribosylformylglycinamidine Synthase, EC 6.3.5.3
   ATP + N2-Formyl-N1-(5-phospho-D-ribosyl)glycinamide + L-glutamine + H2O => ADP + 2-(Formamido)-N1-(5-phospho-D-ribosyl)acetamidine + L-glutamate + H+ + phosphate  (cytosol)
   Genes: Bifidobacterium_angulatum_GT102__.RAST.CDS.1660 and unknown gene and Bifidobacterium_angulatum_GT102__.RAST.CDS.1660

9. phosphoribosylaminoimidazole synthase, EC 6.3.3.1
   ATP + 2-(Formamido)-N1-(5-phospho-D-ribosyl)acetamidine => ADP + 5-amino-1-(5-phospho-D-ribosyl)imidazole + 2 H+ + phosphate  (cytosol)
   Genes: Bifidobacterium_angulatum_GT102__.RAST.CDS.1678

10. Phosphoribosylaminoimidazole carboxylase, EC 4.1.1.21
   5-amino-1-(5-phospho-D-ribosyl)imidazole + ATP + Bicarbonate => 5-amino-1-(5-phospho-D-ribosyl)imidazole-4-carboxylate + ADP + H+ + phosphate  (cytosol)
   Genes: Bifidobacterium_angulatum_GT102__.RAST.CDS.1687 and Bifidobacterium_angulatum_GT102__.RAST.CDS.1686

11. phosphoribosylaminoimidazolesuccinocarboxamide synthase, EC 6.3.2.6
   5-amino-1-(5-phospho-D-ribosyl)imidazole-4-carboxylate + L-aspartate + ATP => (S)-2-[5-Amino-1-(5-phospho-D-ribosyl)imidazole-4-carboxamido]succinate + ADP + H+ + phosphate  (cytosol)
   Genes: Bifidobacterium_angulatum_GT102__.RAST.CDS.1659

Genes: Bifidobacterium_angulatum_GT102__.RAST.CDS.930, Bifidobacterium_angulatum_GT102__.RAST.CDS.1301, Bifidobacterium_angulatum_GT102__.RAST.CDS.1687, Bifidobacterium_angulatum_GT102__.RAST.CDS.1686, Bifidobacterium_angulatum_GT102__.RAST.CDS.1658, Bifidobacterium_angulatum_GT102__.RAST.CDS.1677, Bifidobacterium_angulatum_GT102__.RAST.CDS.1679, Bifidobacterium_angulatum_GT102__.RAST.CDS.1678, Bifidobacterium_angulatum_GT102__.RAST.CDS.1659, Bifidobacterium_angulatum_GT102__.RAST.CDS.1660